Carbapenem biosynthesis - Pseudomonas silvicola
KEGG pathway psiv00332
Organism: Pseudomonas silvicola (Prokaryotes > Bacteria > other Gammaproteobacteria > Pseudomonas)
Projected from a reference pathway through KEGG orthologs, so not all of it need apply to this organism.
Only part of this genome's gene assignments is listed here.
Class: Metabolism > Biosynthesis of other secondary metabolites

Carbapenems are broad-spectrum beta-lactam antibiotics, which are often considered as the antibiotics of last resort. A naturally occurring carbapenem, thienamycin, was first discovered in Streptomyces cattleya. This diagram shows how a simple carbapenem, carbapenem-3-carboxylate, is synthesized from malonyl-CoA and pyrroline-5-carboxylate. For structurally complex carbapenems, such as thienamycin, olivanic acid, epi-thienamycin and carbapenems of the OA-6129 group, uncertainty remains about the mechanism and timing for the inversion of the C-5 carbapenam bridgehead, the desaturation of the C-2/C-3 bond and the attachment of the C-2 and C-6 side chains.

## Reactions
- L-Glutamate => L-Glutamyl 5-phosphate. ATP + L-Glutamate <=> ADP + L-Glutamyl 5-phosphate (R00239, EC 2.7.2.11). Catalysed by glutamate 5-kinase: proB (LZ023_08815).
